Organism: Oryza alta
Source: MapMan bin assignment (PLAZA 5.0)

Genes assigned to this bin (11):
GWHGAZTO032451, GWHGAZTO092215, GWHGAZTO022819, GWHGAZTO081506, GWHGAZTO034866, GWHGAZTO006375, GWHGAZTO006386, GWHGAZTO001211, GWHGAZTO083759, GWHGAZTO044700, GWHGAZTO058712

MapMan bin: Protein modification > glycosylation > N-linked glycosylation > paucimannosidic N-glycan formation > beta-N-acetylhexosaminidase (HEXO)
Identifier: 18.1.1.7.1
Parent bin: Protein modification > glycosylation > N-linked glycosylation > paucimannosidic N-glycan formation
